# Nutrient uptake > nitrogen assimilation > nitrate uptake system

Organism: Chlamydomonas reinhardtii
Source: MapMan bin assignment (PLAZA 5.0)

Nutrient uptake > nitrogen assimilation > nitrate uptake system > nitrate transporter (NRT2) (4):
- CHLRE_02g110800v5 (uncharacterized protein)
- CHLRE_09g396000v5 (uncharacterized protein)
- CHLRE_09g410800v5 (uncharacterized protein)
- CHLRE_09g410850v5 (nitrate transmembrane transporter)

Identifier: 25.1.2
Parent bin: Nutrient uptake > nitrogen assimilation
Child terms with annotated genes: Nutrient uptake > nitrogen assimilation > nitrate uptake system > nitrate transporter (NRT2) (4)
